MapMan bin: RNA processing > RNA 3'-end processing > mRNA polyadenylation > Cleavage Stimulatory Factor (CstF) complex > component ESP1
Species: Digitaria exilis
Database: MapMan bin assignment (PLAZA 5.0)
Identifier: 16.3.1.3.4
Parent bin: RNA processing > RNA 3'-end processing > mRNA polyadenylation > Cleavage Stimulatory Factor (CstF) complex

Genes assigned to this bin (2):
- Dexi3A01G0019150
- Dexi3B01G0019600
